Peptidoglycan biosynthesis in Caballeronia glathei

Class: Cell wall biogenesis. Proteins placed by automatic annotation (unreviewed entries).

Member: D-alanine--D-alanine ligase (EC 6.3.2.4). Genes: ddl (BG61_05430, A0A069PQB9)
  2 D-alanine + ATP = D-alanyl-D-alanine + ADP + phosphate + H(+) [RHEA:11224]
Member: UDP-N-acetylmuramate dehydrogenase (EC 1.3.1.98). Genes: murB (BG61_00210, A0A069PVU1)
  UDP-N-acetyl-alpha-D-muramate + NADP(+) = UDP-N-acetyl-3-O-(1-carboxyvinyl)-alpha-D-glucosamine + NADPH + H(+) [RHEA:12248]
Member: glutamate racemase (EC 5.1.1.3). Genes: murI (BG61_21310, A0A069PKD4)
  L-glutamate = D-glutamate [RHEA:12813]
Member: UDP-N-acetylmuramoyl-L-alanine--D-glutamate ligase (EC 6.3.2.9). Genes: murD (BG61_05450, A0A069PR35)
  UDP-N-acetyl-alpha-D-muramoyl-L-alanine + D-glutamate + ATP = UDP-N-acetyl-alpha-D-muramoyl-L-alanyl-D-glutamate + ADP + phosphate + H(+) [RHEA:16429]
Member: UDP-N-acetylglucosamine 1-carboxyvinyltransferase (EC 2.5.1.7). Genes: murA (BG61_28275, A0A069PH91)
  phosphoenolpyruvate + UDP-N-acetyl-alpha-D-glucosamine = UDP-N-acetyl-3-O-(1-carboxyvinyl)-alpha-D-glucosamine + phosphate [RHEA:18681]
Member: UDP-N-acetylmuramate--L-alanine ligase (EC 6.3.2.8). Genes: murC (BG61_05435, A0A069PSS1)
  UDP-N-acetyl-alpha-D-muramate + L-alanine + ATP = UDP-N-acetyl-alpha-D-muramoyl-L-alanine + ADP + phosphate + H(+) [RHEA:23372]
Member: UDP-N-acetylmuramoyl-L-alanyl-D-glutamate--2,6-diaminopimelate ligase (EC 6.3.2.13). Genes: murE (BG61_05465, A0A069PQL9)
  UDP-N-acetyl-alpha-D-muramoyl-L-alanyl-D-glutamate + meso-2,6-diaminopimelate + ATP = UDP-N-acetyl-alpha-D-muramoyl-L-alanyl-gamma-D-glutamyl-meso-2,6-diaminopimelate + ADP + phosphate + H(+) [RHEA:23676]
Member: peptidoglycan glycosyltransferase (EC 2.4.99.28). Genes: BG61_28105 (A0A069PGW2), BG61_15120 (A0A069PMY7), mtgA (BG61_05150, A0A069PQY6), mrdB (BG61_26300, A0A069PSR4), BG61_28920 (A0A069PSS5), ftsW (BG61_05445, A0A069PZL2)
  [GlcNAc-(1->4)-Mur2Ac(oyl-L-Ala-gamma-D-Glu-L-Lys-D-Ala-D-Ala)](n)-di-trans,octa-cis-undecaprenyl diphosphate + beta-D-GlcNAc-(1->4)-Mur2Ac(oyl-L-Ala-gamma-D-Glu-L-Lys-D-Ala-D-Ala)-di-trans,octa-cis-undecaprenyl diphosphate = [GlcNAc-(1->4)-Mur2Ac(oyl-L-Ala-gamma-D-Glu-L-Lys-D-Ala-D-Ala)](n+1)-di-trans,octa-cis-undecaprenyl diphosphate + di-trans,octa-cis-undecaprenyl diphosphate + H(+) [RHEA:23708]
Member: UDP-N-acetylmuramoyl-tripeptide--D-alanyl-D-alanine ligase (EC 6.3.2.10). Genes: murF (BG61_05460, A0A069PSS7)
  D-alanyl-D-alanine + UDP-N-acetyl-alpha-D-muramoyl-L-alanyl-gamma-D-glutamyl-meso-2,6-diaminopimelate + ATP = UDP-N-acetyl-alpha-D-muramoyl-L-alanyl-gamma-D-glutamyl-meso-2,6-diaminopimeloyl-D-alanyl-D-alanine + ADP + phosphate + H(+) [RHEA:28374]
Member: phospho-N-acetylmuramoyl-pentapeptide-transferase (EC 2.7.8.13). Genes: mraY (BG61_05455, A0A069PQC3)
  UDP-N-acetyl-alpha-D-muramoyl-L-alanyl-gamma-D-glutamyl-meso-2,6-diaminopimeloyl-D-alanyl-D-alanine + di-trans,octa-cis-undecaprenyl phosphate = di-trans,octa-cis-undecaprenyl diphospho-N-acetyl-alpha-D-muramoyl-L-alanyl-D-glutamyl-meso-2,6-diaminopimeloyl-D-alanyl-D-alanine + UMP [RHEA:28386]
Member: undecaprenyldiphospho-muramoylpentapeptide beta-N-acetylglucosaminyltransferase (EC 2.4.1.227). Genes: murG (BG61_05440, A0A069PQL5)
  di-trans,octa-cis-undecaprenyl diphospho-N-acetyl-alpha-D-muramoyl-L-alanyl-D-glutamyl-meso-2,6-diaminopimeloyl-D-alanyl-D-alanine + UDP-N-acetyl-alpha-D-glucosamine = di-trans,octa-cis-undecaprenyl diphospho-[N-acetyl-alpha-D-glucosaminyl-(1->4)]-N-acetyl-alpha-D-muramoyl-L-alanyl-D-glutamyl-meso-2,6-diaminopimeloyl-D-alanyl-D-alanine + UDP + H(+) [RHEA:31227]
Other members. Genes: ftsI (BG61_35050, A0A069PES0), mrdA (BG61_26305, A0A069PIZ5), ftsI (BG61_05470, A0A069PZL8), murJ (BG61_00190, A0A069Q4E5), BG61_01680 (A0A069Q556)
